Organism: Legionella erythra. Proteins placed by automatic annotation (unreviewed entries).

Other members. Genes: efp (Lery_0250, A0A0W0TV63)

Pathway: polypeptide chain elongation (protein biosynthesis) in Legionella erythra.
